Aromatic Compounds Degradation, B Ketoadipate pathway in Owenweeksia hongkongensis DSM 17368
Subsystem of EMBL GEMs Owenweeksia hongkongensis DSM 17368, a genome-scale metabolic model of Owenweeksia hongkongensis DSM 17368. It holds 7 reactions and 3 genes.
The model file names no subsystems; reactions are grouped by the subsystem or pathway that their identifiers have in BiGG, VMH, KEGG or MetaCyc, so a group may be only a fragment of its pathway.

- H+ + Nicotinamide adenine dinucleotide - reduced + O2 + Benzoate → Nicotinamide adenine dinucleotide + Cis-1,2-Dihydroxycyclohexa-3,5-diene-1-carboxylate in the cytosol. Benzoate 1,2-dioxygenase (EC 1.14.12.10), no gene assigned.
- Nicotinamide adenine dinucleotide + Cis-1,2-Dihydroxycyclohexa-3,5-diene-1-carboxylate → CO2 + Nicotinamide adenine dinucleotide - reduced + Catechol in the cytosol. 1,2-dihydrodihydroxybenzoate dehydrogenase (EC 1.3.1.25), no gene assigned.
- O2 + Catechol → 2 H+ + Cis,cis-Muconate in the cytosol. Catechol 1,2-dioxygenase; (EC 1.13.11.1), no gene assigned.
- H+ + Cis,cis-Muconate ⇌ Mucolactone in the cytosol. Muconate cycloisomerase (EC 5.5.1.1), encoded by WP_014200715.1.
- Mucolactone ⇌ 5-Oxo-4,5-dihydrofuran-2-acetate in the cytosol. Mucolactone isomerase (EC 5.3.3.4), no gene assigned.
- H2O + 5-Oxo-4,5-dihydrofuran-2-acetate → H+ + 3-Oxoadipate in the cytosol. 3-oxoadipate enol-lactone hydrolase (EC 3.1.1.24), encoded by WP_014202972.1 or WP_014203090.1.
- Succinyl-CoA + 3-Oxoadipate → 3-Oxoadipyl-CoA + Succinate in the cytosol. 3-oxoadipate CoA-transferase (EC 2.8.3.6), no gene assigned.

Genes: WP_014200715.1, WP_014202972.1, WP_014203090.1